# Terpenoid backbone biosynthesis - Streptomyces ambofaciens
KEGG pathway samb00900
Organism: Streptomyces ambofaciens (Prokaryotes > Bacteria > Actinomycetota > Streptomyces)
Projected from a reference pathway through KEGG orthologs, so not all of it need apply to this organism.
Class: Metabolism > Metabolism of terpenoids and polyketides

[C5 isoprenoid biosynthesis, non-mevalonate pathway (module M00096, complete in this genome)]
Step 1: D-Glyceraldehyde 3-phosphate + Pyruvate <=> 1-Deoxy-D-xylulose 5-phosphate. Pyruvate + D-Glyceraldehyde 3-phosphate <=> 1-Deoxy-D-xylulose 5-phosphate + CO2 (R05636, EC 2.2.1.7). Catalysed by 1-deoxy-D-xylulose-5-phosphate synthase: dxs (SAM23877_5729), dxs (SAM23877_6418).
Step 2: 1-Deoxy-D-xylulose 5-phosphate => 2-C-Methyl-D-erythritol 4-phosphate. 2-C-Methyl-D-erythritol 4-phosphate + NADP+ <=> 1-Deoxy-D-xylulose 5-phosphate + NADPH + H+ (R05688, EC 1.1.1.267). Catalysed by 1-deoxy-D-xylulose-5-phosphate reductoisomerase: dxr (SAM23877_5415).
Step 3: 2-C-Methyl-D-erythritol 4-phosphate => 4-(Cytidine 5'-diphospho)-2-C-methyl-D-erythritol. 2-C-Methyl-D-erythritol 4-phosphate + CTP <=> 4-(Cytidine 5'-diphospho)-2-C-methyl-D-erythritol + Diphosphate (R05633, EC 2.7.7.60). Catalysed by 2-C-methyl-D-erythritol 4-phosphate cytidylyltransferase: ispD (SAM23877_3467).
Step 4: 4-(Cytidine 5'-diphospho)-2-C-methyl-D-erythritol => 2-Phospho-4-(cytidine 5'-diphospho)-2-C-methyl-D-erythritol. 4-(Cytidine 5'-diphospho)-2-C-methyl-D-erythritol + ATP <=> 2-Phospho-4-(cytidine 5'-diphospho)-2-C-methyl-D-erythritol + ADP (R05634, EC 2.7.1.148). Catalysed by 4-diphosphocytidyl-2-C-methyl-D-erythritol kinase: ispE (SAM23877_3195).
Step 5: 2-Phospho-4-(cytidine 5'-diphospho)-2-C-methyl-D-erythritol => 2-C-Methyl-D-erythritol 2,4-cyclodiphosphate. 2-Phospho-4-(cytidine 5'-diphospho)-2-C-methyl-D-erythritol <=> 2-C-Methyl-D-erythritol 2,4-cyclodiphosphate + CMP (R05637, EC 4.6.1.12). Catalysed by 2-C-methyl-D-erythritol 2,4-cyclodiphosphate synthase: ispF (SAM23877_3466).
Step 6: 2-C-Methyl-D-erythritol 2,4-cyclodiphosphate => 1-Hydroxy-2-methyl-2-butenyl 4-diphosphate. 2-C-Methyl-D-erythritol 2,4-cyclodiphosphate + 2 Reduced ferredoxin <=> 1-Hydroxy-2-methyl-2-butenyl 4-diphosphate + H2O + 2 Oxidized ferredoxin (R08689, EC 1.17.7.1). Catalysed by (E)-4-hydroxy-3-methylbut-2-enyl-diphosphate synthase: ispG (SAM23877_6417), ispG (SAM23877_5417). Alternatively: 1-Hydroxy-2-methyl-2-butenyl 4-diphosphate + H2O + Oxidized flavodoxin <=> 2-C-Methyl-D-erythritol 2,4-cyclodiphosphate + Reduced flavodoxin (R10859, EC 1.17.7.3). Catalysed by (E)-4-hydroxy-3-methylbut-2-enyl-diphosphate synthase: ispG.
Step 7: 1-Hydroxy-2-methyl-2-butenyl 4-diphosphate => Isopentenyl diphosphate. 1-Hydroxy-2-methyl-2-butenyl 4-diphosphate + 2 Reduced ferredoxin + 2 H+ <=> Isopentenyl diphosphate + 2 Oxidized ferredoxin + H2O (R05884, EC 1.17.7.4). Catalysed by 4-hydroxy-3-methylbut-2-en-1-yl diphosphate reductase: ispH (SAM23877_4856).
Step 8: Isopentenyl diphosphate <=> Dimethylallyl diphosphate (R01123, EC 5.3.3.2). Catalysed by isopentenyl-diphosphate Delta-isomerase: idi (SAM23877_6400).

[C10-C20 isoprenoid biosynthesis, bacteria (module M00364, complete in this genome)]
Step 1: Dimethylallyl diphosphate + Isopentenyl diphosphate => Geranyl diphosphate. Dimethylallyl diphosphate + Isopentenyl diphosphate <=> Diphosphate + Geranyl diphosphate (R01658, EC 2.5.1.1). Catalysed by geranylgeranyl diphosphate synthase, type I: SAM23877_0827, SAM23877_5040, SAM23877_6954, SAM23877_0920, SAM23877_6951, SAM23877_6413, SAM23877_7080.
Step 2: Geranyl diphosphate + Isopentenyl diphosphate => trans,trans-Farnesyl diphosphate. Geranyl diphosphate + Isopentenyl diphosphate <=> Diphosphate + trans,trans-Farnesyl diphosphate (R02003, EC 2.5.1.10). Catalysed by geranylgeranyl diphosphate synthase, type I: SAM23877_0827, SAM23877_5040, SAM23877_6954, SAM23877_0920, SAM23877_6951, SAM23877_6413, SAM23877_7080.
Step 3: trans,trans-Farnesyl diphosphate + Isopentenyl diphosphate => Geranylgeranyl diphosphate. trans,trans-Farnesyl diphosphate + Isopentenyl diphosphate <=> Diphosphate + Geranylgeranyl diphosphate (R02061, EC 2.5.1.29). Catalysed by geranylgeranyl diphosphate synthase, type I: SAM23877_0827, SAM23877_5040, SAM23877_6954, SAM23877_0920, SAM23877_6951, SAM23877_6413, SAM23877_7080.

[Further reactions]
Acetyl-CoA <=> Acetoacetyl-CoA. 2 Acetyl-CoA <=> CoA + Acetoacetyl-CoA (R00238, EC 2.3.1.9). Catalysed by acetyl-CoA C-acetyltransferase: SAM23877_4316, SAM23877_5146, bktB (SAM23877_6566), SAM23877_6383, fadA (SAM23877_3131).
trans-Anhydromevalonate 5-phosphate => Isopentenyl phosphate. trans-Anhydromevalonate 5-phosphate <=> Isopentenyl phosphate + CO2 (R12895, EC 4.1.1.126). Catalysed by flavin prenyltransferase: SAM23877_4306.
Geranyl diphosphate + Isopentenyl diphosphate => 2-cis,6-trans-Farnesyl diphosphate. Geranyl diphosphate + Isopentenyl diphosphate <=> 2-cis,6-trans-Farnesyl diphosphate + Diphosphate (R08528, EC 2.5.1.68). Catalysed by short-chain Z-isoprenyl diphosphate synthase: uppS (SAM23877_3798).
1-Hydroxy-2-methyl-2-butenyl 4-diphosphate => Dimethylallyl diphosphate. Dimethylallyl diphosphate + 2 Oxidized ferredoxin + H2O <=> 1-Hydroxy-2-methyl-2-butenyl 4-diphosphate + 2 Reduced ferredoxin + 2 H+ (R08210, EC 1.17.7.4). Catalysed by 4-hydroxy-3-methylbut-2-en-1-yl diphosphate reductase: ispH.
trans,trans-Farnesyl diphosphate => di-trans,poly-cis-Undecaprenyl diphosphate. trans,trans-Farnesyl diphosphate + 8 Isopentenyl diphosphate <=> di-trans,poly-cis-Undecaprenyl diphosphate + 8 Diphosphate (R06447, EC 2.5.1.31). Catalysed by undecaprenyl diphosphate synthase: uppS (SAM23877_2559), uppS (SAM23877_0125), uppS (SAM23877_7548).

[Modules complete in this genome]
C10-C20 isoprenoid biosynthesis, bacteria (M00364)
C10-C20 isoprenoid biosynthesis, archaea (M00365)
C5 isoprenoid biosynthesis, non-mevalonate pathway (M00096)
